# TAPBP
Organism: Homo sapiens
Evidence: text mining, prediction, high-throughput screens or automatic expansion of pathway diagrams; not curated as such by hand
Identifier: O15533
Protein name: Tapasin

Text-mined or predicted regulation:
- Transcription factors without a cited paper, each regulates transcription of TAPBP: CTCF, E2F4, EGR1, ETS1, HNF4A, MITF, ZNF263 [PAZAR, DoRothEA confidence D]; FOXJ2, KLF13, NEUROD1, RFX1, USF2 [ReMap, DoRothEA confidence D]